A KEGG organism pathway
Organism: Serratia nematodiphila (Prokaryotes > Bacteria > Enterobacteria > Serratia)
Projected from a reference pathway through KEGG orthologs, so not all of it need apply to this organism.

## Reaction sequence 1
Step 1: Pimeloyl-[acyl-carrier protein] => 8-Amino-7-oxononanoate. Pimeloyl-[acyl-carrier protein] + L-Alanine <=> 8-Amino-7-oxononanoate + Acyl-carrier protein + CO2 (R10124, EC 2.3.1.47). Catalysed by 8-amino-7-oxononanoate synthase: bioF (NLX84_06415).
Step 2: New starting compound: Pimeloyl-CoA => 8-Amino-7-oxononanoate. Pimeloyl-CoA + L-Alanine <=> 8-Amino-7-oxononanoate + CoA + CO2 (R03210, EC 2.3.1.47). Catalysed by 8-amino-7-oxononanoate synthase: bioF.
Step 3: 8-Amino-7-oxononanoate => 7,8-Diaminononanoate. S-Adenosyl-L-methionine + 8-Amino-7-oxononanoate <=> S-Adenosyl-4-methylthio-2-oxobutanoate + 7,8-Diaminononanoate (R03231, EC 2.6.1.62). Catalysed by adenosylmethionine---8-amino-7-oxononanoate aminotransferase: bioA (NLX84_06405).
Step 4: 7,8-Diaminononanoate => Dethiobiotin. ATP + 7,8-Diaminononanoate + CO2 <=> ADP + Orthophosphate + Dethiobiotin (R03182, EC 6.3.3.3). Catalysed by dethiobiotin synthetase: bioD (NLX84_06425), bioD (NLX84_11600).
Step 5: Dethiobiotin => Biotin. Dethiobiotin + Sulfur donor + 2 S-Adenosyl-L-methionine + 2 e- + 2 H+ <=> Biotin + 2 L-Methionine + 2 5'-Deoxyadenosine (R01078, EC 2.8.1.6). Catalysed by biotin synthase: bioB (NLX84_06410).

## Reaction sequence 2 (genes listed for only part of it)
Step 1: Malonyl-[acyl-carrier protein] => Malonyl-[acp] methyl ester. S-Adenosyl-L-methionine + Malonyl-[acyl-carrier protein] <=> S-Adenosyl-L-homocysteine + Malonyl-[acp] methyl ester (R09543, EC 2.1.1.197). Catalysed by malonyl-CoA O-methyltransferase: bioC (NLX84_06420).
Step 2: Malonyl-[acp] methyl ester => 3-Ketoglutaryl-[acp] methyl ester. Malonyl-[acp] methyl ester + Malonyl-[acyl-carrier protein] <=> 3-Ketoglutaryl-[acp] methyl ester + CO2 + Acyl-carrier protein (R10115, EC 2.3.1.179, 2.3.1.41). Catalysed by 3-oxoacyl-[acyl-carrier-protein] synthase I: fabB (NLX84_17425); 3-oxoacyl-[acyl-carrier-protein] synthase II: fabF (NLX84_08715), fabF (NLX84_09410), NLX84_20065.
Step 3: 3-Ketoglutaryl-[acp] methyl ester => 3-Hydroxyglutaryl-[acp] methyl ester. 3-Ketoglutaryl-[acp] methyl ester + NADPH + H+ <=> 3-Hydroxyglutaryl-[acp] methyl ester + NADP+ (R10116, EC 1.1.1.100). Catalysed by 3-oxoacyl-[acyl-carrier protein] reductase: NLX84_02775, fabG (NLX84_09400), NLX84_15260, NLX84_19360, NLX84_22555.
Step 4: 3-Hydroxyglutaryl-[acp] methyl ester => Enoylglutaryl-[acp] methyl ester. 3-Hydroxyglutaryl-[acp] methyl ester <=> Enoylglutaryl-[acp] methyl ester + H2O (R10117, EC 4.2.1.59). Catalysed by 3-hydroxyacyl-[acyl-carrier-protein] dehydratase: fabZ (NLX84_12115), fabZ (NLX84_19625).
Step 5: Enoylglutaryl-[acp] methyl ester => Glutaryl-[acp] methyl ester. Reaction R10118. No gene is listed for this step.
Step 6: Glutaryl-[acp] methyl ester => 3-Ketopimeloyl-[acp] methyl ester. Glutaryl-[acp] methyl ester + Malonyl-[acyl-carrier protein] <=> 3-Ketopimeloyl-[acp] methyl ester + CO2 + Acyl-carrier protein (R10119, EC 2.3.1.179, 2.3.1.41). Catalysed by 3-oxoacyl-[acyl-carrier-protein] synthase I: fabB; 3-oxoacyl-[acyl-carrier-protein] synthase II: fabF, NLX84_20065.
Step 7: 3-Ketopimeloyl-[acp] methyl ester => 3-Hydroxypimeloyl-[acp] methyl ester. 3-Ketopimeloyl-[acp] methyl ester + NADPH + H+ <=> 3-Hydroxypimeloyl-[acp] methyl ester + NADP+ (R10120, EC 1.1.1.100). Catalysed by 3-oxoacyl-[acyl-carrier protein] reductase: NLX84_02775, fabG, NLX84_15260, NLX84_19360, NLX84_22555.
Step 8: 3-Hydroxypimeloyl-[acp] methyl ester => Enoylpimeloyl-[acp] methyl ester. 3-Hydroxypimeloyl-[acp] methyl ester <=> Enoylpimeloyl-[acp] methyl ester + H2O (R10121, EC 4.2.1.59). Catalysed by 3-hydroxyacyl-[acyl-carrier-protein] dehydratase: fabZ.
Step 9: Enoylpimeloyl-[acp] methyl ester => Pimeloyl-[acyl-carrier protein] methyl ester. Reaction R10122. No gene is listed for this step.
Step 10: Pimeloyl-[acyl-carrier protein] methyl ester => Pimeloyl-[acyl-carrier protein]. Pimeloyl-[acyl-carrier protein] methyl ester + H2O <=> Pimeloyl-[acyl-carrier protein] + Methanol (R09725, EC 3.1.1.85). Catalysed by pimeloyl-[acyl-carrier protein] methyl ester esterase: bioH (NLX84_23520).

## Further reactions
8-Amino-7-(carboxyamino)nonanoate => Dethiobiotin. 8-Amino-7-(carboxyamino)nonanoate + ATP <=> Dethiobiotin + ADP + Orthophosphate (R12934, EC 6.3.3.3). Catalysed by dethiobiotin synthetase: bioD.
Biotin sulfoxide => Biotin. Biotin sulfoxide + NADPH + H+ <=> Biotin + NADP+ + H2O (R10127, EC 1.-.-.-). Catalysed by biotin/methionine sulfoxide reductase: NLX84_19910.

## Other genes on the map
NLX84_16350: aminotransferase class I/II-fold pyridoxal phosphate-dependent enzyme [K00654; EC 2.3.1.50]

The pathway described above: Biotin metabolism - Serratia nematodiphila
KEGG pathway snem00780
Class: Metabolism > Metabolism of cofactors and vitamins

Biotin (vitamin H or vitamin B7) is the essential cofactor of biotin-dependent carboxylases, such as pyruvate carboxylase and acetyl-CoA carboxylase. Mammals cannot synthesize biotin, while in bacteria, fungi, and plants it is synthesized from pimelate thioester through different pathways. In E. coli and many organisms, pimelate thioester is derived from malonyl-ACP. The pathway starts with the methylation to malonyl-ACP methyl ester, followed by the fatty acid chain elongation cycle to form pimeloyl-ACP methyl ester, which is then demethylated to form pimeloyl-ACP. Pimeloyl-ACP is converted to biotin through the final four steps in the biotin bicyclic ring assembly, which are conserved among biotin-producing organisms. In B. subtilis, biotin is derived from pimeloyl-ACP formed by oxidative cleavage of long-chain acyl-ACPs. Some bacteria synthesize biotin from pimeloyl-CoA derived from pimelate. Biotin is covalently attached to biotin-dependent carboxylase by biotin protein ligase, also known as holocarboxylase synthase in mammals, to form an active holocarboxylase. After degradation of the biotinylated carboxylase into biocytin, it is further degraded by biotinidase to release free biotin, which is recycled in holocarboxylase synthesis. Biotin is catabolized by beta-oxidation of the valeric acid side chain or oxidation of sulfur in the heterocyclic ring.

## Modules complete in this genome
Biotin biosynthesis, pimeloyl-ACP/CoA => biotin (M00123)
